Organism: Mus musculus
Source: Rat Genome Database disease ontology annotations
Evidence codes: ISO sequence orthology

Genes annotated directly (10):
- Syvn1 (synovial apoptosis inhibitor 1, synoviolin): ISO from ClinVar PMID:25741868
- Dnmt3a (DNA methyltransferase 3A): ISO from ClinVar PMID:21067377
- Baz2b (bromodomain adjacent to zinc finger domain, 2B): ISO from ClinVar
- Fcsk (fucose kinase): ISO from ClinVar PMID:25741868
- Hcfc1 (host cell factor C1): ISO from ClinVar PMID:24011988
- Gnas (GNAS complex locus): ISO from ClinVar PMID:25741868
- Pik3ca (phosphatidylinositol-4,5-bisphosphate 3-kinase catalytic subunit alpha): ISO from ClinVar
- Pcdh19 (protocadherin 19): ISO from ClinVar PMID:25741868
- Echs1 (enoyl Coenzyme A hydratase, short chain, 1, mitochondrial): ISO from ClinVar PMID:25741868
- Col4a1 (collagen, type IV, alpha 1): ISO from ClinVar PMID:25741868

Further genes annotated to more specific terms (52):
Adgrg1, Aldh5a1, Arid1a, Arid1b, Asxl3, Cacna1a, Chrna2, Cic, Cit, Clcn4, Cul4b, Cyp2u1, Ddx3x, Dennd5b, Dnah11, Dpp6, Ebf3, Ehmt1, Ep300, Erf, Foxg1, Ifih1, Kdm5c, Kmt2b, Kras,
Mbp, Mcoln1, Mecp2, Med12, Mob1a, mt-Tl1, Myt1l, Neb, Nkx2-5, Parp1, Pcgf2, Pla2g6, Pmm2, Pqbp1, Rph3a, Rpl10, Rps6kc1, Samhd1, Sgta, Slc25a10, Surf1, Tbce, Tbck, Tnf, Tubb5,
Zbtb18, Zfp292

Disease: encephalomalacia
A brain disease that is characterized by cerebral softening located in cerebrum has material basis in injured or dead cells of the central nervous system.
Identifier: DOID:2034
Synonyms: Cerebromalacia; cerebromalacias; Encephalomalacias; Multicystic Encephalomalacia; multicystic encephalomalacias
Parent terms: is a brain disease
Child terms with annotated genes: periventricular leukomalacia (53)
